A KEGG organism pathway
Organism: Ornithobacterium rhinotracheale DSM 15997 (Prokaryotes > Bacteria > Bacteroidota > Ornithobacterium)
Derived from the reference map by orthology, which does not show that the pathway is active here.

Genes
- Ornrh_0650: exonuclease RecJ [K07462; EC 3.1.-.-]
- Ornrh_1906: single stranded DNA-binding protein [K03111]
- Ornrh_2006: single stranded DNA-binding protein [K03111]
- Ornrh_0067: DNA replication and repair protein RecF [K03629]
- Ornrh_0411: DNA replication and repair protein RecO [K03584]
- Ornrh_1464: DNA replication and repair protein RecR [K06187]
- Ornrh_0742: protein RecA [K03553]
- Ornrh_0645: DNA polymerase I [K02335; EC 2.7.7.7]
- Ornrh_0725: Holliday junction DNA helicase subunit RuvA [K03550]
- Ornrh_0639: Holliday junction DNA helicase subunit RuvB [K03551; EC 5.6.2.4]
- Ornrh_1743: Holliday junction endonuclease RuvC [K01159; EC 3.1.21.10]
- Ornrh_1336: ATP-dependent DNA helicase RecG [K03655; EC 5.6.2.4]
- Ornrh_1324: DNA-directed DNA polymerase III PolC [K02337; EC 2.7.7.7]
- Ornrh_2201: DNA polymerase III, beta subunit [K02338; EC 2.7.7.7]
- Ornrh_0326: DNA polymerase III, delta subunit [K02340; EC 2.7.7.7]
- Ornrh_1762: hypothetical protein [K02341; EC 2.7.7.7]
- Ornrh_1058: exonuclease, DNA polymerase III, epsilon subunit family [K02342; EC 2.7.7.7]
- Ornrh_1951: DNA polymerase III epsilon subunit-like 3'-5' exonuclease [K02342; EC 2.7.7.7]
- Ornrh_2211: replication restart DNA helicase PriA [K04066; EC 5.6.2.4]

Name of this pathway: Homologous recombination - Ornithobacterium rhinotracheale DSM 15997
KEGG pathway orh03440
Class: Genetic Information Processing > Replication and repair
